Organism: Lacicoccus qingdaonensis. Proteins placed by automatic annotation (unreviewed entries).

Member: pyridoxal 5'-phosphate synthase (glutamine hydrolyzing) (EC 4.3.3.6). Genes: pdxS (SAMN05216216_11760, A0A1G9GIB5)
  aldehydo-D-ribose 5-phosphate + D-glyceraldehyde 3-phosphate + L-glutamine = pyridoxal 5'-phosphate + L-glutamate + phosphate + 3 H2O + H(+) [RHEA:31507]

Pathway: pyridoxal 5'-phosphate biosynthesis (cofactor biosynthesis) in Lacicoccus qingdaonensis.
